Organism: Cuculus canorus. Proteins placed by automatic annotation (unreviewed entries).

Member: cytochrome-c oxidase (EC 7.1.1.9). Genes: COI (A4UV86)
  4 Fe(II)-[cytochrome c] + O2 + 8 H(+)(in) = 4 Fe(III)-[cytochrome c] + 2 H2O + 4 H(+)(out) [RHEA:11436]
Other members. Genes: N303_07841 (A0A091FH01), N303_09723 (A0A091FIL8), N303_04288 (A0A091GI30), N303_08074 (A0A091GLR3), N303_10637 (A0A091GUX1)

Pathway: oxidative phosphorylation (energy metabolism) in Cuculus canorus.
